Pertussis - Comamonas thiooxydans
KEGG pathway ctt05133
Organism: Comamonas thiooxydans (Prokaryotes > Bacteria > Betaproteobacteria > Comamonas)
Genes are placed on KEGG's reference pathway by orthology. The organism may not use every step.
Class: Human Diseases > Infectious disease: bacterial

Pertussis, also known as whooping cough, is an acute respiratory infectious disease caused by a bacteria called Bordetella Pertussis. The characteristic symptoms are paroxysmal cough, inspiratory wheezing and post-tussive vomiting. Following the inhalation of respiratory secretions from an infected individual, bacteria enter the upper respiratory tract and adhere to epithelial cells. Several adhesion factors have been implicated: the filamentous hemagglutinin (FHA), fimbriae, and pertactin (Prn). Pertussis toxin (Ptx) and adenylate cyclase toxin (ACT) have been identified so far as major protein toxins of B. pertussis. PTX is a hexameric AB5-type exotoxin. Catalytic A subunit catalyzes the ADP-ribosylation of the Gi subunits of the heterotrimeric G protein, then inhibits multiple downstream pathways. ACT is able to penetrate the cytoplasmic membrane of host cells and becomes activated through the cleavage and the binding of calmodulin (CaM). Activated ACT converts ATP to cyclic AMP and subverts cellular signaling pathways.

Interactions and regulation (reference wiring, genes placed by orthology)
Magnesium sulfate is linked to CtCNB1_2584 [evgS] (relation type not given).
Nicotinate is linked to CtCNB1_2584 [evgS] (relation type not given).
CtCNB1_2556 [fimA]/CtCNB1_2559 [fimA]/CtCNB1_2618 [fimA] is linked to Heparin (relation type not given).
CtCNB1_2444 [fhaB]/CtCNB1_2445 [fhaB] is linked to Glycolipid (relation type not given).

Genes
CtCNB1_2556: fimbrial-like adhesin protein [K07345]
CtCNB1_2559: Fimbrial protein [K07345]
CtCNB1_2618: Fimbrial protein [K07345]
CtCNB1_2558: fimbrial biogenesis outer membrane usher [K07347]
CtCNB1_2584: virulence sensor protein BvgS [K07679; EC 2.7.13.3]
CtCNB1_2281: type I secretion outer membrane protein, TolC [K12340]
CtCNB1_2444: hemolysin [K15125]
CtCNB1_2445: hemolysin [K15125]
